FMN biosynthesis in Calidithermus roseus

Class: Cofactor biosynthesis. Proteins placed by automatic annotation (unreviewed entries).

Sub-pathway: FMN from riboflavin (ATP route)
Step 1 of 1: riboflavin kinase (EC 2.7.1.26); FAD synthase (EC 2.7.7.2). Genes: ribF (Mrose_00089, A0A399EZ85)
  riboflavin + ATP = FMN + ADP + H(+) [RHEA:14357]
  FMN + ATP + H(+) = FAD + diphosphate [RHEA:17237]
